Organism: Glycine soja
Source: PlantRegMap
Method: promoter scan with the factor's binding motif, no further support

Genes with the motif in their promoter (945):
glysoja_000138, glysoja_000227, glysoja_000246, glysoja_000296, glysoja_000307, glysoja_000327, glysoja_000347, glysoja_000414, glysoja_000476, glysoja_000516, glysoja_000546, glysoja_000642, glysoja_000678, glysoja_000766, glysoja_000777, glysoja_000807, glysoja_000860, glysoja_000910, glysoja_000916, glysoja_000918, glysoja_000988, glysoja_001075, glysoja_001111, glysoja_001169, glysoja_001245,
glysoja_001266, glysoja_001332, glysoja_001333, glysoja_001366, glysoja_001388, glysoja_001416, glysoja_001424, glysoja_001433, glysoja_001546, glysoja_001584, glysoja_001653, glysoja_001710, glysoja_001713, glysoja_001801, glysoja_001804, glysoja_001816, glysoja_001901, glysoja_001905, glysoja_001959, glysoja_002094, glysoja_002130, glysoja_002319, glysoja_002340, glysoja_002358, glysoja_002416,
glysoja_002494, glysoja_002615, glysoja_002669, glysoja_002674, glysoja_002694, glysoja_002719, glysoja_002787, glysoja_002833, glysoja_002854, glysoja_002870, glysoja_002916, glysoja_003102, glysoja_003106, glysoja_003108, glysoja_003123, glysoja_003138, glysoja_003191, glysoja_003264, glysoja_003403, glysoja_003410, glysoja_003442, glysoja_003586, glysoja_003607, glysoja_003624, glysoja_003663,
glysoja_003682, glysoja_003829, glysoja_003862, glysoja_003912, glysoja_003950, glysoja_003975, glysoja_004047, glysoja_004107, glysoja_004399, glysoja_004429, glysoja_004463, glysoja_004514, glysoja_004516, glysoja_004521, glysoja_004530, glysoja_004556, glysoja_004574, glysoja_004678, glysoja_004700, glysoja_004772, glysoja_004833, glysoja_004853, glysoja_005132, glysoja_005261, glysoja_005309,
glysoja_005321, glysoja_005338, glysoja_005405, glysoja_005409, glysoja_005464, glysoja_005609, glysoja_005720, glysoja_005741, glysoja_005776, glysoja_005781, glysoja_005823, glysoja_005826, glysoja_005987, glysoja_006075, glysoja_006122, glysoja_006150, glysoja_006173, glysoja_006208, glysoja_006209, glysoja_006417, glysoja_006439, glysoja_006457, glysoja_006609, glysoja_006696, glysoja_006733,
glysoja_006861, glysoja_006867, glysoja_006901, glysoja_006933, glysoja_007047, glysoja_007233, glysoja_007236, glysoja_007269, glysoja_007340, glysoja_007352, glysoja_007354, glysoja_007516, glysoja_007636, glysoja_007679, glysoja_007753, glysoja_007865, glysoja_008019, glysoja_008264, glysoja_008270, glysoja_008329, glysoja_008349, glysoja_008353, glysoja_008463, glysoja_008468, glysoja_008534,
glysoja_008827, glysoja_008961, glysoja_008978, glysoja_008985, glysoja_009064, glysoja_009171, glysoja_009212, glysoja_009221, glysoja_009317, glysoja_009414, glysoja_009419, glysoja_009638, glysoja_009785, glysoja_009796, glysoja_009830, glysoja_009844, glysoja_009848, glysoja_009895, glysoja_009906, glysoja_009955, glysoja_009968, glysoja_009995, glysoja_010030, glysoja_010037, glysoja_010122,
glysoja_010147, glysoja_010152, glysoja_010168, glysoja_010176, glysoja_010186, glysoja_010191, glysoja_010208, glysoja_010225, glysoja_010342, glysoja_010352, glysoja_010357, glysoja_010407, glysoja_010468, glysoja_010512, glysoja_010556, glysoja_010574, glysoja_010592, glysoja_010602, glysoja_010628, glysoja_010634, glysoja_010695, glysoja_010704, glysoja_010734, glysoja_010779, glysoja_010883,
glysoja_010896, glysoja_010899, glysoja_010907, glysoja_010988, glysoja_010989, glysoja_010995, glysoja_011003, glysoja_011073, glysoja_011096, glysoja_011129, glysoja_011153, glysoja_011206, glysoja_011260, glysoja_011372, glysoja_011409, glysoja_011425, glysoja_011446, glysoja_011557, glysoja_011686, glysoja_011718, glysoja_011768, glysoja_011791, glysoja_011830, glysoja_011878, glysoja_011894,
glysoja_011919, glysoja_011942, glysoja_012096, glysoja_012150, glysoja_012171, glysoja_012249, glysoja_012363, glysoja_012435, glysoja_012436, glysoja_012447, glysoja_012516, glysoja_012600, glysoja_012621, glysoja_012660, glysoja_012742, glysoja_012761, glysoja_012810, glysoja_012938, glysoja_012948, glysoja_012953, glysoja_012958, glysoja_013131, glysoja_013176, glysoja_013321, glysoja_013347,
glysoja_013377, glysoja_013453, glysoja_013464, glysoja_013525, glysoja_013565, glysoja_013689, glysoja_013711, glysoja_013910, glysoja_014031, glysoja_014045, glysoja_014075, glysoja_014097, glysoja_014101, glysoja_014127, glysoja_014132, glysoja_014184, glysoja_014204, glysoja_014273, glysoja_014345, glysoja_014406, glysoja_014408, glysoja_014488, glysoja_014549, glysoja_014643, glysoja_014692,
glysoja_014737, glysoja_014804, glysoja_014805, glysoja_014821, glysoja_014827, glysoja_014966, glysoja_014988, glysoja_015251, glysoja_015304, glysoja_015305, glysoja_015327, glysoja_015352, glysoja_015380, glysoja_015404, glysoja_015418, glysoja_015423, glysoja_015424, glysoja_015439, glysoja_015556, glysoja_015633, glysoja_015639, glysoja_015669, glysoja_015739, glysoja_015754, glysoja_015802,
glysoja_015868, glysoja_015908, glysoja_015938, glysoja_015953, glysoja_016035, glysoja_016063, glysoja_016066, glysoja_016068, glysoja_016146, glysoja_016206, glysoja_016231, glysoja_016256, glysoja_016272, glysoja_016306, glysoja_016339, glysoja_016345, glysoja_016456, glysoja_016530, glysoja_016606, glysoja_016629, glysoja_016694, glysoja_016701, glysoja_016741, glysoja_016761, glysoja_016781,
glysoja_016837, glysoja_016838, glysoja_016934, glysoja_017110, glysoja_017118, glysoja_017120, glysoja_017132, glysoja_017225, glysoja_017309, glysoja_017491, glysoja_017505, glysoja_017507, glysoja_017595, glysoja_017598, glysoja_017608, glysoja_017701, glysoja_017713, glysoja_017716, glysoja_017853, glysoja_017905, glysoja_017971, glysoja_017990, glysoja_018135, glysoja_018164, glysoja_018180,
glysoja_018186, glysoja_018202, glysoja_018383, glysoja_018394, glysoja_018398, glysoja_018451, glysoja_018597, glysoja_018604, glysoja_018620, glysoja_018628, glysoja_018683, glysoja_018708, glysoja_018846, glysoja_018863, glysoja_018914, glysoja_018918, glysoja_019002, glysoja_019008, glysoja_019023, glysoja_019047, glysoja_019085, glysoja_019106, glysoja_019130, glysoja_019228, glysoja_019241,
glysoja_019293, glysoja_019331, glysoja_019379, glysoja_019383, glysoja_019454, glysoja_019501, glysoja_019533, glysoja_019594, glysoja_019613, glysoja_019624, glysoja_019747, glysoja_019814, glysoja_019825, glysoja_019894, glysoja_020054, glysoja_020109, glysoja_020171, glysoja_020176, glysoja_020203, glysoja_020209, glysoja_020244, glysoja_020473, glysoja_020589, glysoja_020643, glysoja_020674,
glysoja_020740, glysoja_020821, glysoja_020884, glysoja_020892, glysoja_020924, glysoja_021028, glysoja_021034, glysoja_021127, glysoja_021166, glysoja_021167, glysoja_021398, glysoja_021445, glysoja_021561, glysoja_021612, glysoja_021741, glysoja_021768, glysoja_021827, glysoja_021853, glysoja_021865, glysoja_021897, glysoja_021907, glysoja_021918, glysoja_021922, glysoja_022016, glysoja_022048,
glysoja_022129, glysoja_022150, glysoja_022469, glysoja_022478, glysoja_022515, glysoja_022560, glysoja_022741, glysoja_022912, glysoja_022971, glysoja_023060, glysoja_023113, glysoja_023320, glysoja_023321, glysoja_023398, glysoja_023433, glysoja_023569, glysoja_023621, glysoja_023660, glysoja_023673, glysoja_023739, glysoja_023857, glysoja_023858, glysoja_023901, glysoja_023910, glysoja_023971,
glysoja_024002, glysoja_024014, glysoja_024060, glysoja_024064, glysoja_024080, glysoja_024093, glysoja_024102, glysoja_024242, glysoja_024315, glysoja_024330, glysoja_024351, glysoja_024408, glysoja_024486, glysoja_024559, glysoja_024615, glysoja_024618, glysoja_024637, glysoja_024692, glysoja_024702, glysoja_024810, glysoja_024849, glysoja_024898, glysoja_024964, glysoja_024990, glysoja_025007,
glysoja_025026, glysoja_025032, glysoja_025103, glysoja_025104, glysoja_025175, glysoja_025200, glysoja_025306, glysoja_025325, glysoja_025347, glysoja_025380, glysoja_025436, glysoja_025553, glysoja_025571, glysoja_025579, glysoja_025660, glysoja_025796, glysoja_025808, glysoja_025837, glysoja_025866, glysoja_025904, glysoja_025915, glysoja_025918, glysoja_025919, glysoja_025957, glysoja_025974,
glysoja_026009, glysoja_026089, glysoja_026108, glysoja_026212, glysoja_026304, glysoja_026337, glysoja_026410, glysoja_026466, glysoja_026522, glysoja_026576, glysoja_026614, glysoja_026638, glysoja_026643, glysoja_026644, glysoja_026830, glysoja_026832, glysoja_026852, glysoja_026856, glysoja_026885, glysoja_026889, glysoja_027030, glysoja_027104, glysoja_027158, glysoja_027274, glysoja_027351,
glysoja_027356, glysoja_027460, glysoja_027512, glysoja_027527, glysoja_027568, glysoja_027609, glysoja_027677, glysoja_027681, glysoja_027738, glysoja_027749, glysoja_027782, glysoja_027800, glysoja_027827, glysoja_027947, glysoja_027991, glysoja_028006, glysoja_028045, glysoja_028097, glysoja_028113, glysoja_028142, glysoja_028238, glysoja_028255, glysoja_028260, glysoja_028332, glysoja_028379,
glysoja_028524, glysoja_028527, glysoja_028531, glysoja_028533, glysoja_028537, glysoja_028631, glysoja_028732, glysoja_028750, glysoja_028797, glysoja_028820, glysoja_028887, glysoja_028897, glysoja_028919, glysoja_029021, glysoja_029038, glysoja_029063, glysoja_029080, glysoja_029093, glysoja_029208, glysoja_029219, glysoja_029247, glysoja_029339, glysoja_029345, glysoja_029420, glysoja_029467,
glysoja_029494, glysoja_029571, glysoja_029663, glysoja_029666, glysoja_029680, glysoja_029743, glysoja_029765, glysoja_029793, glysoja_029821, glysoja_029822, glysoja_030135, glysoja_030171, glysoja_030282, glysoja_030318, glysoja_030459, glysoja_030684, glysoja_030921, glysoja_030938, glysoja_030944, glysoja_031032, glysoja_031175, glysoja_031182, glysoja_031205, glysoja_031291, glysoja_031320,
glysoja_031343, glysoja_031416, glysoja_031487, glysoja_031522, glysoja_031584, glysoja_031622, glysoja_031677, glysoja_031807, glysoja_031812, glysoja_031813, glysoja_031887, glysoja_031942, glysoja_032034, glysoja_032065, glysoja_032066, glysoja_032086, glysoja_032118, glysoja_032296, glysoja_032300, glysoja_032342, glysoja_032356, glysoja_032377, glysoja_032392, glysoja_032433, glysoja_032496,
glysoja_032510, glysoja_032531, glysoja_032557, glysoja_032570, glysoja_032605, glysoja_032612, glysoja_032618, glysoja_032724, glysoja_032925, glysoja_033071, glysoja_033109, glysoja_033127, glysoja_033154, glysoja_033198, glysoja_033349, glysoja_033359, glysoja_033470, glysoja_033524, glysoja_033538, glysoja_033630, glysoja_033644, glysoja_033679, glysoja_033712, glysoja_033903, glysoja_033985,
glysoja_033997, glysoja_034016, glysoja_034223, glysoja_034307, glysoja_034361, glysoja_034459, glysoja_034626, glysoja_034628, glysoja_034683, glysoja_034733, glysoja_034740, glysoja_034763, glysoja_034840, glysoja_034873, glysoja_034894, glysoja_035056, glysoja_035073, glysoja_035075, glysoja_035077, glysoja_035212, glysoja_035413, glysoja_035422, glysoja_035433, glysoja_035459, glysoja_035470,
glysoja_035571, glysoja_035707, glysoja_035760, glysoja_035858, glysoja_035910, glysoja_036117, glysoja_036180, glysoja_036243, glysoja_036309, glysoja_036397, glysoja_036440, glysoja_036483, glysoja_036528, glysoja_036546, glysoja_036635, glysoja_036672, glysoja_036785, glysoja_036812, glysoja_036851, glysoja_036947, glysoja_036988, glysoja_037063, glysoja_037193, glysoja_037209, glysoja_037280,
glysoja_037287, glysoja_037299, glysoja_037312, glysoja_037409, glysoja_037563, glysoja_037673, glysoja_037680, glysoja_037762, glysoja_037783, glysoja_037845, glysoja_037855, glysoja_037894, glysoja_037924, glysoja_038167, glysoja_038215, glysoja_038270, glysoja_038285, glysoja_038305, glysoja_038345, glysoja_038389, glysoja_038454, glysoja_038597, glysoja_038599, glysoja_038625, glysoja_038704,
glysoja_038754, glysoja_038793, glysoja_038869, glysoja_038880, glysoja_038926, glysoja_038931, glysoja_038972, glysoja_039029, glysoja_039090, glysoja_039098, glysoja_039263, glysoja_039282, glysoja_039315, glysoja_039363, glysoja_039439, glysoja_039457, glysoja_039534, glysoja_039687, glysoja_039816, glysoja_039927, glysoja_040045, glysoja_040056, glysoja_040115, glysoja_040263, glysoja_040340,
glysoja_040372, glysoja_040413, glysoja_040456, glysoja_040510, glysoja_040527, glysoja_040544, glysoja_040552, glysoja_040683, glysoja_040708, glysoja_040735, glysoja_040768, glysoja_040904, glysoja_040927, glysoja_040944, glysoja_040966, glysoja_041034, glysoja_041132, glysoja_041147, glysoja_041196, glysoja_041225, glysoja_041318, glysoja_041328, glysoja_041378, glysoja_041423, glysoja_041455,
glysoja_041538, glysoja_041627, glysoja_041675, glysoja_041712, glysoja_041721, glysoja_041762, glysoja_041765, glysoja_041808, glysoja_041853, glysoja_041916, glysoja_041934, glysoja_041979, glysoja_042014, glysoja_042098, glysoja_042189, glysoja_042190, glysoja_042377, glysoja_042385, glysoja_042421, glysoja_042430, glysoja_042595, glysoja_042602, glysoja_042608, glysoja_042713, glysoja_042737,
glysoja_042783, glysoja_042866, glysoja_042927, glysoja_043043, glysoja_043060, glysoja_043115, glysoja_043142, glysoja_043178, glysoja_043191, glysoja_043263, glysoja_043269, glysoja_043398, glysoja_043461, glysoja_043630, glysoja_043706, glysoja_043723, glysoja_043725, glysoja_043750, glysoja_043933, glysoja_044140, glysoja_044161, glysoja_044219, glysoja_044341, glysoja_044423, glysoja_044509,
glysoja_044510, glysoja_044658, glysoja_044789, glysoja_044808, glysoja_044827, glysoja_044830, glysoja_044944, glysoja_044982, glysoja_045035, glysoja_045043, glysoja_045207, glysoja_045250, glysoja_045293, glysoja_045338, glysoja_045355, glysoja_045461, glysoja_045562, glysoja_045663, glysoja_045758, glysoja_045859, glysoja_045920, glysoja_046014, glysoja_046017, glysoja_046039, glysoja_046046,
glysoja_046159, glysoja_046292, glysoja_046298, glysoja_046354, glysoja_046362, glysoja_046399, glysoja_046413, glysoja_046493, glysoja_046503, glysoja_046505, glysoja_046613, glysoja_046615, glysoja_046726, glysoja_046739, glysoja_046762, glysoja_046778, glysoja_046789, glysoja_046847, glysoja_047024, glysoja_047135, glysoja_047181, glysoja_047195, glysoja_047308, glysoja_047336, glysoja_047337,
glysoja_047340, glysoja_047403, glysoja_047425, glysoja_047437, glysoja_047490, glysoja_047527, glysoja_047572, glysoja_047579, glysoja_047607, glysoja_047658, glysoja_047666, glysoja_047704, glysoja_047747, glysoja_047796, glysoja_047854, glysoja_048001, glysoja_048031, glysoja_048189, glysoja_048221, glysoja_048241, glysoja_048341, glysoja_048412, glysoja_048417, glysoja_048430, glysoja_048546,
glysoja_048626, glysoja_048630, glysoja_048635, glysoja_048713, glysoja_048793, glysoja_048810, glysoja_048816, glysoja_048888, glysoja_048918, glysoja_048926, glysoja_049022, glysoja_049036, glysoja_049038, glysoja_049041, glysoja_049068, glysoja_049069, glysoja_049185, glysoja_049203, glysoja_049224, glysoja_049268, glysoja_049314, glysoja_049356, glysoja_049511, glysoja_049515, glysoja_049628,
glysoja_049649, glysoja_049654, glysoja_049668, glysoja_049722, glysoja_049736, glysoja_049745, glysoja_049765, glysoja_049784, glysoja_050015, glysoja_050040, glysoja_050050, glysoja_050107, glysoja_050179, glysoja_050180, glysoja_050184, glysoja_050186, glysoja_050222, glysoja_050231, glysoja_050266, glysoja_050335

Regulon: glysoja_016850 targets
